A KEGG organism pathway
Organism: Phyllostomus hastatus (greater spear-nosed bat) (Eukaryotes > Animals > Mammals > Chiroptera) (part 1 of 2)
The steps and any description are KEGG's general ones. This genome's genes are matched to them by orthology.

[Interactions and regulation (reference wiring, genes placed by orthology)]
* Protein binds UBA52 group (UBA52, UBB, UBC, 123807810 [RP-L40e], 123823703 [RP-S27Ae]).
* PRNP inhibits the complex of PSMA6 group (PSMA6, PSMA2, PSMA4, PSMA7, PSMA8, PSMA5, PSMA1, PSMA3, PSMB6, PSMB7, PSMB3, PSMB2, PSMB5, PSMB1, PSMB4, 123820138 [PSMA3]) + PSMC2 group (PSMC2, PSMC1, PSMC4, PSMC6, PSMC3, PSMC5, PSMD2, PSMD1, PSMD3, PSMD9, PSMD12, PSMD11, PSMD6, PSMD7, PSMD13, BET1L, PSMD4, PSMD14, PSMD8, ADRM1, SEM1).
* SOD1 inhibits the complex of PSMA6 group + PSMC2 group.
* SNCA inhibits the complex of PSMA6 group + PSMC2 group.
* Amyloid beta protein 40/Amyloid beta protein 42 inhibits the complex of PSMA6 group + PSMC2 group.
* HTT inhibits the complex of PSMA6 group + PSMC2 group.
* TARDBP indirectly activates PSMA6 group.
* Amyloid beta protein 40/Amyloid beta protein 42 activates CHRM1/CHRM3/CHRM5 and GRIN1 group (GRIN1, GRIN2A, GRIN2B, GRIN2C, GRIN2D).
* Amyloid beta protein 40/Amyloid beta protein 42 indirectly activates GRM5.
* CHRM1/CHRM3/CHRM5 activates 123819693 [GNAQ].
* 123819693 [GNAQ] activates PLCB2 group (PLCB2, PLCB1, PLCB4, PLCB3, PLCG1).
* PLCB2 group activates Diacylglycerol and D-myo-Inositol 1,4,5-trisphosphate.
* Diacylglycerol activates PRKCA/PRKCB/PRKCG.
* PRKCA/PRKCB/PRKCG inhibits TRPC3.
* D-myo-Inositol 1,4,5-trisphosphate activates ITPR1/ITPR2/ITPR3.
* GRM5 activates 123819693 [GNAQ].
* Acetylcholine activates CHRM1/CHRM3/CHRM5.
* SPTBN2 inhibits GRM1 by phosphorylation.
* GRM1 activates 123819693 [GNAQ].
* UBE2L3/UBE2L6/123827015 [UBE2L3] binds UBA52 group.
* PRNP indirectly activates GRIN1 group.
* PSEN1/PSEN2 activates ITPR1/ITPR2/ITPR3 and RYR1/RYR2/RYR3.
* VAPB inhibits ATF6.
* ATF6 induces expression of DDIT3, HSPA5 and XBP1.
* UBA1/UBA7 binds UBA52 group.
* L-Glutamate activates GRM5, GRIN1 group and GRIA1 group (GRIA1, GRIA2, GRIA3, GRIA4).
* PDYN activates GRIN1 group.
* HTT has lost its interaction with DLG4.
* DLG4 activates GRIN1 group.
* PRKN activates PLCB2 group.
* HTT activates ITPR1/ITPR2/ITPR3.
* ATXN2/ATXN2L/ATXN3 activates ITPR1/ITPR2/ITPR3.
* Calcium cation activates CALM1 group (CALM1, CALML4, CALM2, CALM3, CALML3, CALML6, 123821009 [CALM], 123831240 [CALM]).
* CALM1 group activates PPP3CA group (PPP3CA, PPP3CB, PPP3CC, PPP3R1, PPP3R2).
* PPP3CA group activates BAD by dephosphorylation.
* BAD indirectly activates 123811546 [CYC] group (123811546 [CYC], 123811721 [CYC], 123826264 [CYC], 123826376 [CYC]).
* 123811546 [CYC] group activates CASP9.
* CASP9 activates CASP3.
* SOD1 inhibits HSPA5.
* HSPA5 inhibits ATF6, ERN1 and EIF2AK3.
* ERN1 activates XBP1 and TRAF2.
* TRAF2 activates MAP3K5 and 123818526 [CASP12].
* MAP3K5 activates MAP2K7.
* MAP2K7 activates MAPK10/MAPK9/MAPK8 by phosphorylation.
* XBP1 induces expression of DDIT3.
* EIF2AK3 activates EIF2S1.
* EIF2S1 activates ATF4.
* ATF4 induces expression of DDIT3.
* SNCA inhibits HSPA5.
* Amyloid beta protein 40/Amyloid beta protein 42 activates CACNA1B group (CACNA1B, CACNA1C, CACNA1D, CACNA1F, CACNA1S), CHRNA7 and FAS.
* FAS activates FADD.
* FADD activates CASP8.
* CASP8 activates BID/123819053 [BID].
* BID/123819053 [BID] activates BAX and BAK1.
* PRNP inhibits CACNA1B group.
* HTT inhibits STX1A.
* STX1A inhibits CACNA1B group.
* PRNP inhibits HSPA5.
* HTT activates MAP3K10.
* MAP3K10 activates MAP2K7 by phosphorylation.
* Rotenone inhibits NDUFV1 group (NDUFV1, NDUFV2, NDUFV3, NDUFA1, NDUFA2, NDUFA3, COXFA4, COXFA4L2, NDUFA5, NDUFA6, NDUFA7, NDUFA8, NDUFA9, NDUFA10, NDUFAB1, NDUFA11, NDUFA12, NDUFA13, NDUFB1, NDUFB2, NDUFB3, NDUFB4, NDUFB5, NDUFB6, NDUFB7, NDUFB8, NDUFB9, NDUFB10, NDUFB11, NDUFS1, NDUFS2, NDUFS3, NDUFS4, NDUFS5, NDUFS6, NDUFS7, NDUFS8, NDUFC1, NDUFC2, 123833351 [NDUFA3], 123812535 [NDUFA4], 123820504 [NDUFA4], 123814503 [NDUFA5], 123822907 [NDUFA5], 123826900 [NDUFA5], 123829019 [NDUFA5], 123814093 [NDUFB1], 123825798 [NDUFB3], 123829684 [NDUFB7], 123806305 [NDUFB9]).
* FASLG activates FAS.
* 1-Methyl-4-phenylpyridinium inhibits NDUFV1 group.
* PINK1 inhibits NDUFV1 group.
* SNCA inhibits NDUFV1 group.
* TARDBP inhibits NDUFV1 group.
* LRRK2 indirectly activates 123811546 [CYC] group.
* HTT has lost its interaction with the complex of HIP1 + IFT57 + CASP8.
* The complex of HIP1 + IFT57 + CASP8 activates CASP3.
* 123818526 [CASP12] activates CASP3.
* Maneb inhibits 123806199 [UQCRFS1] group (123806199 [UQCRFS1], 123832975 [CYC1], 123830829 [QCR1], 123825550 [QCR2], 123831735 [QCR6], 123832773 [QCR6], 123806279 [QCR7], 123833068 [QCR7], 123811889 [QCR8], 123810973 [QCR9], 123813621 [QCR10]).
* SOD1 inhibits VDAC1 and TOMM40L/TOMM40.
* SOD1 indirectly activates Superoxide/Hydrogen peroxide.
* Amyloid beta protein 40/Amyloid beta protein 42 inhibits COX7A2L group (COX7A2L, 123806008 [COX4], 123815170 [COX4], 123825217 [COX5A], 123811145 [COX5B], 123821799 [COX6A], 123825588 [COX6A], 123813397 [COX6B], 123822567 [COX6B], 123823826 [COX6B], 123824360 [COX6B], 123824558 [COX6B], 123825289 [COX6B], 123833236 [COX6B], 123808926 [COX6C], 123811244 [COX6C], 123811371 [COX6C], 123811375 [COX6C], 123833100 [COX6C], 123822051 [COX7A], 123823748 [COX7A], 123815903 [COX7B], 123817363 [COX7B], 123818042 [COX7B], 123824316 [COX7B], 123808025 [COX7C], 123808735 [COX7C], 123809182 [COX7C], 123810432 [COX7C], 123824839 [COX7C], 123829465 [COX8]).
* HTT inhibits SDHA group (SDHA, SDHB, SDHC, SDHD, 123807164 [SDHC], 123807584 [SDHD]) and 123806199 [UQCRFS1] group.
* BCL2 inhibits VDAC1.
* HTRA2 inhibits 123811546 [CYC] group.
* TRAP1 inhibits 123811546 [CYC] group.
* APAF1 activates CASP9.
* PINK1 has lost its interaction with PRKN.
* PRKN has lost its interaction with MFN1/MFN2.
* Amyloid beta protein 40/Amyloid beta protein 42 activates PPID/123831276 [PPID].
* Amyloid beta protein 40/Amyloid beta protein 42 inhibits HSD17B10.
* HSD17B10 activates VDAC1 group (VDAC1, SLC25A5, SLC25A4, SLC25A31, SLC25A6, PPIF, VDAC2, VDAC3, 123811817 [SLC25A4S]).
* VDAC1 group indirectly activates 123811546 [CYC] group.
* PPID/123831276 [PPID] activates VDAC1 group.
* PARK7 has lost its interaction with BCL2L1.
* BCL2L1 has lost its interaction with BAX.
* BAX indirectly activates 123811546 [CYC] group.
* PRKN has lost its interaction with BAX.
* TNF activates TNFRSF1A/TNFRSF1B.
* TNFRSF1A/TNFRSF1B activates DAXX.
* DAXX activates MAP3K5.
* MAP3K5 activates MAP2K3 and MAP2K6 by phosphorylation.
* MAP2K3 activates MAPK12 group (MAPK12, MAPK11, MAPK13, MAPK14) by phosphorylation.
* MAP2K6 activates MAPK12 group by phosphorylation.
* OPTN has lost its interaction with MAP1LC3C/MAP1LC3B/MAP1LC3A.
* NEFL inhibits KIF5B group (KIF5B, KIF5A, KIF5C, KLC1, KLC4, KLC3, KLC2).
* The complex of TBK1 + TANK activates SMCR8 by phosphorylation.
* The complex of TBK1 + TANK has lost its interaction with SQSTM1.
* SQSTM1 has lost its interaction with MAP1LC3C/MAP1LC3B/MAP1LC3A.
* RAB1A has lost its interaction with C9orf72.
* C9orf72 has lost its interaction with the complex of ULK1/ULK2 + ATG13 + ATG101.
* The complex of ULK1/ULK2 + ATG13 + ATG101 activates the complex of BECN1/BECN2 + PIK3R4 by phosphorylation.
* AMBRA1 activates BECN1/BECN2 by phosphorylation.
* HTT inhibits BECN1/BECN2.
* ATXN3 has lost its interaction with BECN1/BECN2.
* ALS2 has lost its interaction with RAB5A/123815479 [RAB5A].
* ALS2 binds RAC1.
* PSEN1 activates GSK3B.
* GSK3B inhibits KIF5B group by phosphorylation.
* NEFM inhibits KIF5B group.
* NEFH inhibits KIF5B group.
* MTOR inhibits ULK1/ULK2.
* ATG101 activates RB1CC1 by phosphorylation.
* The complex of BECN1/BECN2 + PIK3R4 + NRBF2 + PIK3C3 + ATG14 activates 1-Phosphatidyl-1D-myo-inositol 3-phosphate.
* 1-Phosphatidyl-1D-myo-inositol 3-phosphate activates WIPI2/WIPI1 and ZFYVE1.
* ATG2B/ATG2A binds WIPI2/WIPI1.
* Calcium cation activates PPP3CA group and CAPN1/CAPN2.
* CAPN1/CAPN2 activates CDK5R1.
* PPP3CA group activates GSK3B.
* GSK3B activates MAPT by phosphorylation.
* MAPT inhibits TUBA1C group (TUBA1C, TUBA8, TUBA3C, TUBAL3, 123806560 [TUBA], 123812863 [TUBA], 123828105 [TUBA]) and TUBB3 group (TUBB3, TUBB, TUBB4A, TUBB1, TUBB2B, TUBB4B, TUBB6).
* CALM1 group activates CAMK2A group (CAMK2A, CAMK2B, CAMK2D, CAMK2G).
* CAMK2A group activates MAPT by phosphorylation.
* CDK5R1 activates MAPT by phosphorylation.
* PRNP activates GSK3B and CSNK2A2/CSNK2A1/CSNK2B.
* CSNK2A2/CSNK2A1/CSNK2B inhibits KIF5B group by phosphorylation.
* HTT activates MAPK10/MAPK9/MAPK8.
* MAPK10/MAPK9/MAPK8 inhibits KIF5B group by phosphorylation.
* FZD1 group (FZD1, FZD7, FZD2, FZD3, FZD4, FZD8, FZD5, FZD6, FZD9, FZD10) activates DVL2/DVL3/DVL1.
* DVL2/DVL3/DVL1 inhibits GSK3B.
* GSK3B inhibits CTNNB1 by phosphorylation.
* CDK5 activates MAPT by phosphorylation.
* SOD1 inhibits DNAH9 group (DNAH9, DNAH2, DNAH11, DNAH6, DNAH12, DNAH1, DNAH17, DNAH10, DNAH8, DNAH5, DNAH3, DNAH7, DNAH14, DNALI1, DNAI1, DNAI2, DNAL1, DNAL4).
* Amyloid beta protein 40/Amyloid beta protein 42 activates AGER.
* Amyloid beta protein 40/Amyloid beta protein 42 indirectly activates DKK2/DKK1.
* DKK2/DKK1 inhibits WNT1 group (WNT1, WNT2B, WNT2, WNT3, WNT3A, WNT4, WNT5B, WNT5A, WNT6, WNT7B, WNT7A, WNT8A, WNT8B, WNT9B, WNT9A, WNT10B, WNT10A, WNT11, WNT16).
* WNT1 group activates the complex of LRP6/LRP5 + FZD1 group.
* AGER activates HRAS/KRAS/NRAS and CYBB/NOX4.
* CYBB/NOX4 activates Superoxide.
* Superoxide activates RELA/NFKB1.
* RELA/NFKB1 induces expression of NOS2, PTGS2, TNF, IL6, IL1A/IL1B and CSF1.
* HRAS/KRAS/NRAS activates ARAF/BRAF/RAF1.
* ARAF/BRAF/RAF1 activates MAP2K1/MAP2K2 by phosphorylation.
* MAP2K1/MAP2K2 activates MAPK1/MAPK3 by phosphorylation.
* [Protein]-N(epsilon)-(carboxymethyl)lysine/[Protein]-N(epsilon)-(carboxyethyl)lysine/[Protein]-pyrraline activates AGER.

[Genes]
* WNT2B (123804477): protein Wnt-2b isoform X1 [K00182]
* WNT2 (123824480): protein Wnt-2 [K00182]
* SDHA (123824609): succinate dehydrogenase [ubiquinone] flavoprotein subunit, mitochondrial [K00234; EC 1.3.5.1]
* SDHB (123832053): succinate dehydrogenase [ubiquinone] iron-sulfur subunit, mitochondrial isoform X1 [K00235; EC 1.3.5.1]
* 123807164: LOW QUALITY PROTEIN: succinate dehydrogenase cytochrome b560 subunit, mitochondrial-like [K00236]
* SDHC (123818415): succinate dehydrogenase cytochrome b560 subunit, mitochondrial [K00236]
* 123807584: LOW QUALITY PROTEIN: succinate dehydrogenase [ubiquinone] cytochrome b small subunit, mitochondrial-like [K00237]
* SDHD (123818009): succinate dehydrogenase [ubiquinone] cytochrome b small subunit, mitochondrial isoform X1 [K00237]
* WNT3 (123816629): proto-oncogene Wnt-3 isoform X1 [K00312]
* WNT3A (123826564): protein Wnt-3a [K00312]
* WNT4 (123832042): protein Wnt-4 [K00408]
* 123806199: ubiquinol-cytochrome c reductase iron-sulfur subunit [K00411; EC 7.1.1.8]
* 123832975: ubiquinol-cytochrome c reductase cytochrome c1 subunit [K00413]
* 123830829: ubiquinol-cytochrome c reductase core subunit 1 [K00414]
* 123825550: ubiquinol-cytochrome c reductase core subunit 2 [K00415]
* 123831735: ubiquinol-cytochrome c reductase subunit 6 [K00416]
* 123832773: ubiquinol-cytochrome c reductase subunit 6 [K00416]
* 123806279: ubiquinol-cytochrome c reductase subunit 7 [K00417]
* 123833068: ubiquinol-cytochrome c reductase subunit 7 [K00417]
* 123811889: ubiquinol-cytochrome c reductase subunit 8 [K00418]
* 123810973: ubiquinol-cytochrome c reductase subunit 9 [K00419]
* 123813621: ubiquinol-cytochrome c reductase subunit 10 [K00420]
* GPX3 (123806123): glutathione peroxidase 3 [K00432; EC 1.11.1.9]
* GPX2 (123808652): glutathione peroxidase 2 [K00432; EC 1.11.1.9]
* GPX8 (123819532): probable glutathione peroxidase 8 [K00432; EC 1.11.1.9]
* GPX1 (123830379): glutathione peroxidase 1 [K00432; EC 1.11.1.9]
* GPX7 (123831248): glutathione peroxidase 7 [K00432; EC 1.11.1.9]
* WNT5B (123813469): protein Wnt-5b isoform X1 [K00444]
* WNT5A (123814481): protein Wnt-5a isoform X1 [K00444]
* WNT6 (123829242): protein Wnt-6 [K00445]
* WNT7B (123816233): protein Wnt-7b isoform X1 [K00572]
* WNT7A (123827135): protein Wnt-7a isoform X1 [K00572]
* WNT8A (123812823): protein Wnt-8a [K00714]
* WNT8B (123829024): protein Wnt-8b [K00714]
* PIK3C3 (123826380): phosphatidylinositol 3-kinase catalytic subunit type 3 [K00914; EC 2.7.1.137]
* WNT9B (123817267): protein Wnt-9b [K01064]
* WNT9A (123826604): protein Wnt-9a isoform X1 [K01064]
* PLCG1 (123814793): 1-phosphatidylinositol 4,5-bisphosphate phosphodiesterase gamma-1 isoform X1 [K01116; EC 3.1.4.11]
* WNT10B (123812721): protein Wnt-10b [K01357]
* WNT10A (123828830): protein Wnt-10a isoform X1 [K01357]
* CAPN1 (123829347): calpain-1 catalytic subunit [K01367; EC 3.4.22.52]
* WNT11 (123805476): protein Wnt-11 [K01384]
* WNT16 (123824050): protein Wnt-16 [K01558]
* APAF1 (123810711): apoptotic protease-activating factor 1 isoform X1 [K02084]
* APC2 (123814061): adenomatous polyposis coli protein 2 [K02085]
* 123818046: adenomatous polyposis coli protein [K02085]
* 123818075: adenomatous polyposis coli protein isoform X1 [K02085]
* CDK5 (123817974): cyclin-dependent-like kinase 5 [K02090; EC 2.7.11.22]
* CTNNB1 (123830473): catenin beta-1 [K02105]
* ATP5PB (123804392): ATP synthase F(0) complex subunit B1, mitochondrial [K02127]
* ATP5MC2 (123812687): ATP synthase F(0) complex subunit C2, mitochondrial [K02128]
* ATP5MC3 (123814039): ATP synthase F(0) complex subunit C3, mitochondrial [K02128]
* ATP5MC1 (123817223): ATP synthase F(0) complex subunit C1, mitochondrial isoform X1 [K02128]
* 123819767: F-type H+-transporting ATPase subunit 6 [K02131]
* 123826271: F-type H+-transporting ATPase subunit 6 [K02131]
* ATP5PF (123826830): ATP synthase-coupling factor 6, mitochondrial [K02131]
* ATP5F1A (123826185): ATP synthase subunit alpha, mitochondrial [K02132]
* ATP5F1B (123812902): ATP synthase subunit beta, mitochondrial [K02133; EC 7.1.2.2]
* ATP5F1D (123813700): ATP synthase subunit delta, mitochondrial [K02134]
* ATP5F1E (123815079): ATP synthase subunit epsilon, mitochondrial [K02135]
* ATP5F1C (123831098): ATP synthase subunit gamma, mitochondrial isoform X1 [K02136]
* ATP5PO (123828113): ATP synthase subunit O, mitochondrial [K02137]
* ATP5PD (123816769): ATP synthase subunit d, mitochondrial [K02138]
* AXIN1 (123825603): axin-1 isoform X1 [K02157]
* BAD (123829336): bcl2-associated agonist of cell death [K02158]
* BAX (123830279): apoptosis regulator BAX [K02159]
* BCL2 (123826047): apoptosis regulator Bcl-2 [K02161]
* DKK2 (123806873): dickkopf 1/2/4 [K02165]
* DKK1 (123828909): dickkopf 1/2/4 [K02165]
* CALM1 (123808002): calmodulin-1 [K02183]
* CALML4 (123808036): calmodulin-like protein 4 isoform X1 [K02183]
* CALM2 (123811737): calmodulin-2 [K02183]
* 123821009: calmodulin-1-like [K02183]
* CALM3 (123823025): calmodulin-3 [K02183]
* CALML3 (123831226): calmodulin-like protein 3 [K02183]
* 123831240: calmodulin-like [K02183]
* CALML6 (123831845): calmodulin-like protein 6 isoform X1 [K02183]
* CASP3 (123807416): caspase-3 [K02187; EC 3.4.22.56]
* FZD2 (123816628): frizzled-2 [K02235]
* 123806008: cytochrome c oxidase subunit 4 [K02263]
* 123815170: cytochrome c oxidase subunit 4 [K02263]
* 123825217: cytochrome c oxidase subunit 5a [K02264]
* 123811145: cytochrome c oxidase subunit 5b [K02265]
* 123821799: cytochrome c oxidase subunit 6a [K02266]
* 123825588: cytochrome c oxidase subunit 6a [K02266]
* 123813397: cytochrome c oxidase subunit 6b [K02267]
* 123822567: cytochrome c oxidase subunit 6b [K02267]
* 123823826: cytochrome c oxidase subunit 6b [K02267]
* 123824360: cytochrome c oxidase subunit 6b [K02267]
* 123824558: cytochrome c oxidase subunit 6b [K02267]
* 123825289: cytochrome c oxidase subunit 6b [K02267]
* 123833236: cytochrome c oxidase subunit 6b [K02267]
* 123808926: cytochrome c oxidase subunit 6c [K02268]
* 123811244: cytochrome c oxidase subunit 6c [K02268]
* 123811371: cytochrome c oxidase subunit 6c [K02268]
* 123811375: cytochrome c oxidase subunit 6c [K02268]
* 123833100: cytochrome c oxidase subunit 6c [K02268]
* COX7A2L (123811641): cytochrome c oxidase subunit 7a [K02270]
* 123822051: cytochrome c oxidase subunit 7a [K02270]
* 123823748: cytochrome c oxidase subunit 7a [K02270]
* 123815903: cytochrome c oxidase subunit 7b [K02271]
* 123817363: cytochrome c oxidase subunit 7b [K02271]
* 123818042: cytochrome c oxidase subunit 7b [K02271]
* 123824316: cytochrome c oxidase subunit 7b [K02271]
* 123808025: cytochrome c oxidase subunit 7c [K02272]
* 123808735: cytochrome c oxidase subunit 7c [K02272]
* 123809182: cytochrome c oxidase subunit 7c [K02272]
* 123810432: cytochrome c oxidase subunit 7c [K02272]
* 123824839: cytochrome c oxidase subunit 7c [K02272]
* 123829465: cytochrome c oxidase subunit 8 [K02273]
* DAXX (123816481): death domain-associated protein 6 [K02308]
* FZD3 (123814195): frizzled-3 [K02329]
* DVL2 (123809241): segment polarity protein dishevelled homolog DVL-2 isoform X1 [K02353]
* DVL3 (123827124): segment polarity protein dishevelled homolog DVL-3 isoform X1 [K02353]
* DVL1 (123831545): segment polarity protein dishevelled homolog DVL-1 isoform X1 [K02353]
* FZD4 (123805411): frizzled-4 isoform X1 [K02354]
* FADD (123829338): FAS-associated death domain protein [K02373]
* FZD8 (123806911): frizzled-8 [K02375]
* FZD5 (123829732): frizzled-5 [K02375]
* FZD6 (123833280): frizzled-6 [K02376]
* FZD1 (123811547): frizzled-1 [K02432]
* FZD7 (123824491): frizzled-7 [K02432]
* NFKB1 (123806785): nuclear factor NF-kappa-B p105 subunit isoform X1 [K02580]
* PRKCA (123817558): protein kinase C alpha type [K02677; EC 2.7.11.13]
* PSMA1 (123810048): 20S proteasome subunit alpha 6 [K02725; EC 3.4.25.1]
* PSMA2 (123811445): 20S proteasome subunit alpha 2 [K02726; EC 3.4.25.1]
* PSMA3 (123807979): 20S proteasome subunit alpha 7 [K02727; EC 3.4.25.1]
* 123820138: 20S proteasome subunit alpha 7 [K02727; EC 3.4.25.1]
* PSMA4 (123809702): 20S proteasome subunit alpha 3 [K02728; EC 3.4.25.1]
* PSMA5 (123804499): 20S proteasome subunit alpha 5 [K02729; EC 3.4.25.1]
* PSMA6 (123825219): 20S proteasome subunit alpha 1 [K02730; EC 3.4.25.1]
* PSMA7 (123814880): proteasome subunit alpha type-7 [K02731; EC 3.4.25.1]
* PSMA8 (123826279): proteasome subunit alpha-type 8 isoform X1 [K02731; EC 3.4.25.1]
* PSMB1 (123821522): 20S proteasome subunit beta 6 [K02732; EC 3.4.25.1]
* PSMB2 (123831965): 20S proteasome subunit beta 4 [K02734; EC 3.4.25.1]
* PSMB3 (123817347): 20S proteasome subunit beta 3 [K02735; EC 3.4.25.1]
* PSMB4 (123804490): 20S proteasome subunit beta 7 [K02736; EC 3.4.25.1]
* PSMB5 (123820453): 20S proteasome subunit beta 5 [K02737; EC 3.4.25.1]
* PSMB6 (123809335): 20S proteasome subunit beta 1 [K02738; EC 3.4.25.1]
* PSMB7 (123823375): 20S proteasome subunit beta 2 [K02739; EC 3.4.25.1]
* HRAS (123807317): GTPase HRas isoform X1 [K02833]
* FZD9 (123806401): frizzled-9 [K02842]
* FZD10 (123820421): frizzled-10 [K02842]
* 123807810: ubiquitin-large subunit ribosomal protein L40e [K02927]
* UBA52 (123828379): ubiquitin-large subunit ribosomal protein L40e [K02927]
* 123823703: ubiquitin-40S ribosomal protein S27a-like [K02977]
* PSMD2 (123827281): 26S proteasome regulatory subunit N1 [K03028]
* PSMD4 (123804308): 26S proteasome regulatory subunit N10 [K03029]
* PSMD14 (123829921): 26S proteasome regulatory subunit N11 [K03030]
* PSMD8 (123823917): 26S proteasome regulatory subunit N12 [K03031]
* PSMD1 (123823217): 26S proteasome regulatory subunit N2 [K03032]
* PSMD3 (123817461): 26S proteasome regulatory subunit N3 [K03033]
* PSMD12 (123817552): 26S proteasome regulatory subunit N5 [K03035]
* PSMD11 (123817485): 26S proteasome regulatory subunit N6 [K03036]
* PSMD6 (123814446): 26S proteasome regulatory subunit N7 [K03037]
* PSMD7 (123805889): 26S proteasome regulatory subunit N8 [K03038]
* PSMD13 (123807297): 26S proteasome regulatory subunit N9 [K03039]
* BET1L (123807300): 26S proteasome regulatory subunit N9 [K03039]
* PSMC2 (123811463): 26S proteasome regulatory subunit T1 [K03061]
* PSMC1 (123807991): 26S proteasome regulatory subunit T2 [K03062]
* PSMC4 (123823788): 26S proteasome regulatory subunit T3 [K03063]
* PSMC6 (123808741): 26S proteasome regulatory subunit T4 [K03064]
* PSMC3 (123810023): 26S proteasome regulatory subunit T5 [K03065]
* PSMC5 (123816767): 26S proteasome regulatory subunit T6 [K03066]
* LRP6 (123812383): low-density lipoprotein receptor-related protein 6 [K03068]
* LRP5 (123829305): low-density lipoprotein receptor-related protein 5 [K03068]
* FRAT1 (123828894): frequently rearranged in advanced T-cell lymphomas 1 [K03069]
* GSK3B (123827255): glycogen synthase kinase-3 beta isoform X1 [K03083; EC 2.7.11.26]
* FRAT2 (123828798): frequently rearranged in advanced T-cell lymphomas 2 [K03096]
* CSNK2A2 (123805722): casein kinase II subunit alpha' [K03097; EC 2.7.11.1]
* CSNK2A1 (123814757): casein kinase II subunit alpha [K03097; EC 2.7.11.1]
* CSNK2B (123810368): casein kinase II subunit beta [K03115]
* TNF (123810433): tumor necrosis factor isoform X1 [K03156]
* TNFRSF1A (123810612): tumor necrosis factor receptor superfamily member 1A isoform X1 [K03158]
* TRAF2 (123823598): TNF receptor-associated factor 2 isoform X1 [K03173; EC 2.3.2.27]
* UBA1 (123832757): ubiquitin-activating enzyme E1 [K03178; EC 6.2.1.45]
* WNT1 (123812722): proto-oncogene Wnt-1 [K03209]
* EIF2S1 (123808178): eukaryotic translation initiation factor 2 subunit 1 [K03237]
* CAT (123809957): catalase [K03781; EC 1.11.1.6]
* CAPN2 (123832759): calpain-2 catalytic subunit [K03853; EC 3.4.22.53]
* NDUFS1 (123828735): NADH-ubiquinone oxidoreductase 75 kDa subunit, mitochondrial [K03934; EC 7.1.1.2]
* NDUFS2 (123818338): NADH dehydrogenase [ubiquinone] iron-sulfur protein 2, mitochondrial [K03935; EC 7.1.1.2]
* NDUFS3 (123809989): NADH dehydrogenase [ubiquinone] iron-sulfur protein 3, mitochondrial [K03936; EC 7.1.1.2]
* NDUFS4 (123819553): NADH dehydrogenase [ubiquinone] iron-sulfur protein 4, mitochondrial [K03937]
* NDUFS5 (123831898): NADH dehydrogenase [ubiquinone] iron-sulfur protein 5 isoform X1 [K03938]
* NDUFS6 (123824685): NADH dehydrogenase [ubiquinone] iron-sulfur protein 6, mitochondrial [K03939]
* NDUFS7 (123813923): NADH dehydrogenase [ubiquinone] iron-sulfur protein 7, mitochondrial [K03940; EC 7.1.1.2]
* NDUFS8 (123829201): NADH dehydrogenase [ubiquinone] iron-sulfur protein 8, mitochondrial [K03941; EC 7.1.1.2]
* NDUFV1 (123829375): NADH dehydrogenase [ubiquinone] flavoprotein 1, mitochondrial [K03942; EC 7.1.1.2]
* NDUFV2 (123826178): NADH dehydrogenase [ubiquinone] flavoprotein 2, mitochondrial [K03943; EC 7.1.1.2]
* NDUFV3 (123828050): NADH dehydrogenase [ubiquinone] flavoprotein 3, mitochondrial isoform X1 [K03944]
* NDUFA1 (123805221): NADH dehydrogenase [ubiquinone] 1 alpha subcomplex subunit 1 [K03945]
* NDUFA2 (123812472): NADH dehydrogenase [ubiquinone] 1 alpha subcomplex subunit 2 [K03946]
* NDUFA3 (123824163): NADH dehydrogenase [ubiquinone] 1 alpha subcomplex subunit 3 [K03947]
* 123833351: NADH dehydrogenase (ubiquinone) 1 alpha subcomplex subunit 3 [K03947]
* COXFA4 (123812021): cytochrome c oxidase subunit NDUFA4 [K03948]

The pathway described above: Pathways of neurodegeneration - multiple diseases - Phyllostomus hastatus (greater spear-nosed bat)
KEGG pathway phas05022
Class: Human Diseases > Neurodegenerative disease
